Regulon: Sobic.003G087600 targets
Species: Sorghum bicolor
Database: PlantRegMap
Method: promoter motif matches that lie in conserved elements or pass the FunTFBS conservation filter

Targets with a functional binding site (FunTFBS) (6):
Sobic.001G227900, Sobic.003G366700, Sobic.005G150100, Sobic.005G150150, Sobic.007G011100, Sobic.009G164300

Targets with a motif in a conserved element (49):
Sobic.003G227200, Sobic.002G296600, Sobic.001G311900, Sobic.002G350400, Sobic.009G176900, Sobic.009G242032, Sobic.003G347200, Sobic.005G037900, Sobic.006G130501, Sobic.003G397600, Sobic.007G122800, Sobic.005G067300, Sobic.001G478900, Sobic.009G098000, Sobic.001G168400, Sobic.008G020400, Sobic.002G165080, Sobic.002G326000, Sobic.001G150650, Sobic.007G222600, Sobic.003G236000, Sobic.002G252400, Sobic.009G206600, Sobic.004G198800, Sobic.003G324400,
Sobic.006G160200, Sobic.003G171900, Sobic.003G368450, Sobic.003G052900, Sobic.002G256250, Sobic.004G284900, Sobic.002G209000, Sobic.010G062400, Sobic.009G121900, Sobic.007G020300, Sobic.010G232600, Sobic.006G098400, Sobic.004G105700, Sobic.009G017400, Sobic.010G187700, Sobic.008G095200, Sobic.004G255550, Sobic.009G054900, Sobic.009G225500, Sobic.004G264200, Sobic.002G348850, Sobic.004G159733, Sobic.004G273300, Sobic.001G086800
